TCA cycle, glyoxylate bypass in Hafnia alvei FB1

Genome GCF_000597785.2 (Gammaproteobacteria); 2 of 2 orthologous groups present.

- AceA, Isocitrate lyase (COG2224; EC 4.1.3.1): AT03_RS20050 (WP_025798567.1, 436 aa)
  D-threo-isocitrate = glyoxylate + succinate
- AceB, Malate synthase (COG2225; EC 2.3.3.9): AT03_RS20055 (WP_025798568.1, 532 aa)
  glyoxylate + acetyl-CoA + H2O = (S)-malate + CoA + H(+)
